Transport, extracellular in Paraclostridium bifermentans Cbm (part 2 of 2)
Subsystem of AGORA2 Paraclostridium bifermentans Cbm, a genome-scale metabolic model of Paraclostridium bifermentans Cbm, version 2.01. It holds 154 reactions and 147 genes.
Reactions are grouped by the subsystem they have in other AGORA2 strains.

70. Glycyl-L-glutamate transport via ABC system
   ATP [cytoplasm] + Glycyl-L-glutamate [extracellular] + H2O [cytoplasm] -> ADP [cytoplasm] + Glycyl-L-glutamate [cytoplasm] + H+ [cytoplasm] + phosphate [cytoplasm]
   Genes: Paraclostridium_bifermentans_Cbm__.RAST.CDS.3333 or Paraclostridium_bifermentans_Cbm__.RAST.CDS.1831 or Paraclostridium_bifermentans_Cbm__.RAST.CDS.3331 or Paraclostridium_bifermentans_Cbm__.RAST.CDS.1829 or Paraclostridium_bifermentans_Cbm__.RAST.CDS.3332 or Paraclostridium_bifermentans_Cbm__.RAST.CDS.1830 or Paraclostridium_bifermentans_Cbm__.RAST.CDS.1078 or Paraclostridium_bifermentans_Cbm__.RAST.CDS.3329 or Paraclostridium_bifermentans_Cbm__.RAST.CDS.70 or Paraclostridium_bifermentans_Cbm__.RAST.CDS.622 or Paraclostridium_bifermentans_Cbm__.RAST.CDS.1825 or Paraclostridium_bifermentans_Cbm__.RAST.CDS.1826 or Paraclostridium_bifermentans_Cbm__.RAST.CDS.1028 or Paraclostridium_bifermentans_Cbm__.RAST.CDS.3401

71. Transport of Glycylleucine by the Apical Pept1 Amino Acid Transporters
   Glycylleucine [extracellular] + H+ [extracellular] -> Glycylleucine [cytoplasm] + H+ [cytoplasm]
   Genes: Paraclostridium_bifermentans_Cbm__.RAST.CDS.1831 or Paraclostridium_bifermentans_Cbm__.RAST.CDS.3333 or Paraclostridium_bifermentans_Cbm__.RAST.CDS.1829 or Paraclostridium_bifermentans_Cbm__.RAST.CDS.3331 or Paraclostridium_bifermentans_Cbm__.RAST.CDS.1830 or Paraclostridium_bifermentans_Cbm__.RAST.CDS.3332 or Paraclostridium_bifermentans_Cbm__.RAST.CDS.1078 or Paraclostridium_bifermentans_Cbm__.RAST.CDS.3401 or Paraclostridium_bifermentans_Cbm__.RAST.CDS.1028 or Paraclostridium_bifermentans_Cbm__.RAST.CDS.1826 or Paraclostridium_bifermentans_Cbm__.RAST.CDS.1825 or Paraclostridium_bifermentans_Cbm__.RAST.CDS.622 or Paraclostridium_bifermentans_Cbm__.RAST.CDS.70 or Paraclostridium_bifermentans_Cbm__.RAST.CDS.3329

72. Glycyl-L-methionine transport via ABC system
   ATP [cytoplasm] + Glycyl-L-methionine [extracellular] + H2O [cytoplasm] -> ADP [cytoplasm] + Glycyl-L-methionine [cytoplasm] + H+ [cytoplasm] + phosphate [cytoplasm]
   Genes: Paraclostridium_bifermentans_Cbm__.RAST.CDS.3333 or Paraclostridium_bifermentans_Cbm__.RAST.CDS.1831 or Paraclostridium_bifermentans_Cbm__.RAST.CDS.3331 or Paraclostridium_bifermentans_Cbm__.RAST.CDS.1829 or Paraclostridium_bifermentans_Cbm__.RAST.CDS.3332 or Paraclostridium_bifermentans_Cbm__.RAST.CDS.1830 or Paraclostridium_bifermentans_Cbm__.RAST.CDS.1078 or Paraclostridium_bifermentans_Cbm__.RAST.CDS.3329 or Paraclostridium_bifermentans_Cbm__.RAST.CDS.622 or Paraclostridium_bifermentans_Cbm__.RAST.CDS.70 or Paraclostridium_bifermentans_Cbm__.RAST.CDS.1825 or Paraclostridium_bifermentans_Cbm__.RAST.CDS.1826 or Paraclostridium_bifermentans_Cbm__.RAST.CDS.1028 or Paraclostridium_bifermentans_Cbm__.RAST.CDS.3401

73. Glycyl-L-phenylalanine transport via ABC system
   ATP [cytoplasm] + Glycylphenylalanine [extracellular] + H2O [cytoplasm] -> ADP [cytoplasm] + Glycylphenylalanine [cytoplasm] + H+ [cytoplasm] + phosphate [cytoplasm]
   Genes: Paraclostridium_bifermentans_Cbm__.RAST.CDS.1831 or Paraclostridium_bifermentans_Cbm__.RAST.CDS.3333 or Paraclostridium_bifermentans_Cbm__.RAST.CDS.1829 or Paraclostridium_bifermentans_Cbm__.RAST.CDS.3331 or Paraclostridium_bifermentans_Cbm__.RAST.CDS.3332 or Paraclostridium_bifermentans_Cbm__.RAST.CDS.1830 or Paraclostridium_bifermentans_Cbm__.RAST.CDS.1078 or Paraclostridium_bifermentans_Cbm__.RAST.CDS.1826 or Paraclostridium_bifermentans_Cbm__.RAST.CDS.1028 or Paraclostridium_bifermentans_Cbm__.RAST.CDS.3401 or Paraclostridium_bifermentans_Cbm__.RAST.CDS.3329 or Paraclostridium_bifermentans_Cbm__.RAST.CDS.622 or Paraclostridium_bifermentans_Cbm__.RAST.CDS.70 or Paraclostridium_bifermentans_Cbm__.RAST.CDS.1825

74. Glycyl-L-proline transport via ABC system
   ATP [cytoplasm] + Glycylproline [extracellular] + H2O [cytoplasm] -> ADP [cytoplasm] + Glycylproline [cytoplasm] + H+ [cytoplasm] + phosphate [cytoplasm]
   Genes: Paraclostridium_bifermentans_Cbm__.RAST.CDS.1831 or Paraclostridium_bifermentans_Cbm__.RAST.CDS.3333 or Paraclostridium_bifermentans_Cbm__.RAST.CDS.3331 or Paraclostridium_bifermentans_Cbm__.RAST.CDS.1829 or Paraclostridium_bifermentans_Cbm__.RAST.CDS.3332 or Paraclostridium_bifermentans_Cbm__.RAST.CDS.1830 or Paraclostridium_bifermentans_Cbm__.RAST.CDS.1078 or Paraclostridium_bifermentans_Cbm__.RAST.CDS.3401 or Paraclostridium_bifermentans_Cbm__.RAST.CDS.1028 or Paraclostridium_bifermentans_Cbm__.RAST.CDS.1826 or Paraclostridium_bifermentans_Cbm__.RAST.CDS.1825 or Paraclostridium_bifermentans_Cbm__.RAST.CDS.622 or Paraclostridium_bifermentans_Cbm__.RAST.CDS.70 or Paraclostridium_bifermentans_Cbm__.RAST.CDS.3329

75. Glycyl-L-tyrosine transport via ABC system
   ATP [cytoplasm] + Glycyl-L-tyrosine [extracellular] + H2O [cytoplasm] -> ADP [cytoplasm] + Glycyl-L-tyrosine [cytoplasm] + H+ [cytoplasm] + phosphate [cytoplasm]
   Genes: Paraclostridium_bifermentans_Cbm__.RAST.CDS.1831 or Paraclostridium_bifermentans_Cbm__.RAST.CDS.3333 or Paraclostridium_bifermentans_Cbm__.RAST.CDS.3331 or Paraclostridium_bifermentans_Cbm__.RAST.CDS.1829 or Paraclostridium_bifermentans_Cbm__.RAST.CDS.1830 or Paraclostridium_bifermentans_Cbm__.RAST.CDS.3332 or Paraclostridium_bifermentans_Cbm__.RAST.CDS.1078 or Paraclostridium_bifermentans_Cbm__.RAST.CDS.1825 or Paraclostridium_bifermentans_Cbm__.RAST.CDS.70 or Paraclostridium_bifermentans_Cbm__.RAST.CDS.622 or Paraclostridium_bifermentans_Cbm__.RAST.CDS.3329 or Paraclostridium_bifermentans_Cbm__.RAST.CDS.3401 or Paraclostridium_bifermentans_Cbm__.RAST.CDS.1028 or Paraclostridium_bifermentans_Cbm__.RAST.CDS.1826

76. glycine reversible transport via sodium symport
   Glycine [extracellular] + Sodium [extracellular] <-> Glycine [cytoplasm] + Sodium [cytoplasm]
   Genes: Paraclostridium_bifermentans_Cbm__.RAST.CDS.190 or Paraclostridium_bifermentans_Cbm__.RAST.CDS.3282

77. H2O Transport via Diffusion
   H2O [extracellular] <-> H2O [cytoplasm]

78. hydrogen transport
   Hydrogen [cytoplasm] <-> Hydrogen [extracellular]

79. Heme transport via ABC system, EC 3.6.3.41
   ATP [cytoplasm] + H2O [cytoplasm] + Protoheme [extracellular] -> ADP [cytoplasm] + H+ [cytoplasm] + Protoheme [cytoplasm] + phosphate [cytoplasm]

80. hexanesulfonate transport via ABC system
   ATP [cytoplasm] + H2O [cytoplasm] + hexanesulfonate [extracellular] -> ADP [cytoplasm] + H+ [cytoplasm] + hexanesulfonate [cytoplasm] + phosphate [cytoplasm]
   Genes: Paraclostridium_bifermentans_Cbm__.RAST.CDS.2893 and unknown genes

81. Mercury (Hg+2) ABC transporter
   ATP [cytoplasm] + H2O [cytoplasm] + Hg2+ [cytoplasm] -> ADP [cytoplasm] + H+ [cytoplasm] + Hg2+ [extracellular] + phosphate [cytoplasm]
   Genes: Paraclostridium_bifermentans_Cbm__.RAST.CDS.3326 or Paraclostridium_bifermentans_Cbm__.RAST.CDS.2462 or Paraclostridium_bifermentans_Cbm__.RAST.CDS.2324

82. L-histidine reversible transport via proton symport
   H+ [extracellular] + L-histidine [extracellular] <-> H+ [cytoplasm] + L-histidine [cytoplasm]

83. Hypoxanthine transport irreversible
   Hypoxanthine [extracellular] -> Hypoxanthine [cytoplasm]
   Genes: Paraclostridium_bifermentans_Cbm__.RAST.CDS.2422 or Paraclostridium_bifermentans_Cbm__.RAST.CDS.2420 or Paraclostridium_bifermentans_Cbm__.RAST.CDS.2284 or Paraclostridium_bifermentans_Cbm__.RAST.CDS.2282 or Paraclostridium_bifermentans_Cbm__.RAST.CDS.1666 or Paraclostridium_bifermentans_Cbm__.RAST.CDS.3108

84. L-isoleucine reversible transport via proton symport
   H+ [extracellular] + L-isoleucine [extracellular] <-> H+ [cytoplasm] + L-isoleucine [cytoplasm]
   Genes: Paraclostridium_bifermentans_Cbm__.RAST.CDS.999 or Paraclostridium_bifermentans_Cbm__.RAST.CDS.2873 or Paraclostridium_bifermentans_Cbm__.RAST.CDS.1905

85. Indole transport via proton symport, reversible
   H+ [extracellular] + Indole [extracellular] <-> H+ [cytoplasm] + Indole [cytoplasm]

86. Inosine Transport in via Proton Symport, Reversible
   H+ [extracellular] + Inosine [extracellular] <-> H+ [cytoplasm] + Inosine [cytoplasm]
   Genes: Paraclostridium_bifermentans_Cbm__.RAST.CDS.239 or Paraclostridium_bifermentans_Cbm__.RAST.CDS.222

87. isethionate transport via ABC system
   ATP [cytoplasm] + H2O [cytoplasm] + Isethionic acid [extracellular] -> ADP [cytoplasm] + H+ [cytoplasm] + Isethionic acid [cytoplasm] + phosphate [cytoplasm]
   Genes: Paraclostridium_bifermentans_Cbm__.RAST.CDS.2893 and unknown genes

88. Isobutyrate transport via proton symport
   H+ [extracellular] + Isobutyrate, 2-Methylpropanoate [extracellular] <-> H+ [cytoplasm] + Isobutyrate, 2-Methylpropanoate [cytoplasm]

89. Isocaproate transport via proton symport
   H+ [extracellular] + Isocaproate [extracellular] <-> H+ [cytoplasm] + Isocaproate [cytoplasm]

90. Isovalerate transport via proton symport
   H+ [extracellular] + Isovalerate, 3-Methylbutanoate [extracellular] <-> H+ [cytoplasm] + Isovalerate, 3-Methylbutanoate [cytoplasm]

91. L-cysteate transport via ABC system
   L-cysteate(1-) [extracellular] + ATP [cytoplasm] + H2O [cytoplasm] -> L-cysteate(1-) [cytoplasm] + ADP [cytoplasm] + H+ [cytoplasm] + phosphate [cytoplasm]
   Genes: unknown gene and Paraclostridium_bifermentans_Cbm__.RAST.CDS.2893 and unknown gene

92. L-leucine reversible transport via proton symport
   H+ [extracellular] + L-leucine [extracellular] <-> H+ [cytoplasm] + L-leucine [cytoplasm]
   Genes: Paraclostridium_bifermentans_Cbm__.RAST.CDS.999 or Paraclostridium_bifermentans_Cbm__.RAST.CDS.2873 or Paraclostridium_bifermentans_Cbm__.RAST.CDS.1905

93. L-lysine reversible transport via proton symport
   H+ [extracellular] + L-lysine [extracellular] <-> H+ [cytoplasm] + L-lysine [cytoplasm]
   Genes: Paraclostridium_bifermentans_Cbm__.RAST.CDS.1585 or Paraclostridium_bifermentans_Cbm__.RAST.CDS.2006

94. L-Lactate Reversible Transport via Proton Symport
   H+ [extracellular] + L-lactate [extracellular] <-> H+ [cytoplasm] + L-lactate [cytoplasm]

95. maltose transport via ABC system, EC 3.6.3.19
   ATP [cytoplasm] + H2O [cytoplasm] + Maltose [extracellular] -> ADP [cytoplasm] + H+ [cytoplasm] + Maltose [cytoplasm] + phosphate [cytoplasm]
   Genes: (unknown gene and Paraclostridium_bifermentans_Cbm__.RAST.CDS.1357 and Paraclostridium_bifermentans_Cbm__.RAST.CDS.1358) or Paraclostridium_bifermentans_Cbm__.RAST.CDS.1234

96. maltose transport via PEP:Pyr PTS
   Maltose [extracellular] + Phosphoenolpyruvate [cytoplasm] -> Maltose 6-phosphate [cytoplasm] + Pyruvate [cytoplasm]
   Genes: (Paraclostridium_bifermentans_Cbm__.RAST.CDS.2537 or Paraclostridium_bifermentans_Cbm__.RAST.CDS.856) and Paraclostridium_bifermentans_Cbm__.RAST.CDS.2691 and (Paraclostridium_bifermentans_Cbm__.RAST.CDS.2537 or Paraclostridium_bifermentans_Cbm__.RAST.CDS.856) and unknown gene

97. mannose transport via ABC transporter
   ATP [cytoplasm] + H2O [cytoplasm] + D-Mannose [extracellular] -> ADP [cytoplasm] + H+ [cytoplasm] + D-Mannose [cytoplasm] + phosphate [cytoplasm]

98. D-mannose transport via PEP:Pyr PTS
   D-Mannose [extracellular] + Phosphoenolpyruvate [cytoplasm] -> D-Mannose 6-phosphate [cytoplasm] + Pyruvate [cytoplasm]
   Genes: Paraclostridium_bifermentans_Cbm__.RAST.CDS.2698 and unknown genes and Paraclostridium_bifermentans_Cbm__.RAST.CDS.2691

99. L-methionyl-L-alanine transport via ABC system
   ATP [cytoplasm] + H2O [cytoplasm] + L-methionyl-L-alanine [extracellular] -> ADP [cytoplasm] + H+ [cytoplasm] + L-methionyl-L-alanine [cytoplasm] + phosphate [cytoplasm]
   Genes: Paraclostridium_bifermentans_Cbm__.RAST.CDS.3333 or Paraclostridium_bifermentans_Cbm__.RAST.CDS.1831 or Paraclostridium_bifermentans_Cbm__.RAST.CDS.1829 or Paraclostridium_bifermentans_Cbm__.RAST.CDS.3331 or Paraclostridium_bifermentans_Cbm__.RAST.CDS.1830 or Paraclostridium_bifermentans_Cbm__.RAST.CDS.3332 or Paraclostridium_bifermentans_Cbm__.RAST.CDS.1078 or Paraclostridium_bifermentans_Cbm__.RAST.CDS.1826 or Paraclostridium_bifermentans_Cbm__.RAST.CDS.1028 or Paraclostridium_bifermentans_Cbm__.RAST.CDS.3401 or Paraclostridium_bifermentans_Cbm__.RAST.CDS.3329 or Paraclostridium_bifermentans_Cbm__.RAST.CDS.70 or Paraclostridium_bifermentans_Cbm__.RAST.CDS.622 or Paraclostridium_bifermentans_Cbm__.RAST.CDS.1825

100. Menaquinone secretion (menaquinone 7)
   Menaquinone 7 [extracellular] -> Menaquinone 7 [cytoplasm]

101. mannitol transport via PEP:Pyr PTS
   D-Mannitol [extracellular] + Phosphoenolpyruvate [cytoplasm] -> D-Mannitol 1-phosphate [cytoplasm] + Pyruvate [cytoplasm]
   Genes: unknown gene and Paraclostridium_bifermentans_Cbm__.RAST.CDS.2691 and unknown genes

102. manganese transport in via proton symport
   H+ [extracellular] + Mn2+ [extracellular] -> H+ [cytoplasm] + Mn2+ [cytoplasm]

103. MOPS transport via ABC system
   ATP [cytoplasm] + H2O [cytoplasm] + 3-(n-Morpholino)Propanesulfonic Acid [extracellular] -> ADP [cytoplasm] + H+ [cytoplasm] + 3-(n-Morpholino)Propanesulfonic Acid [cytoplasm] + phosphate [cytoplasm]
   Genes: unknown gene and Paraclostridium_bifermentans_Cbm__.RAST.CDS.2893 and unknown gene

104. methanesulfonate transport via ABC system (periplasm)
   ATP [cytoplasm] + H2O [cytoplasm] + methanesulfonate [extracellular] -> ADP [cytoplasm] + H+ [cytoplasm] + methanesulfonate [cytoplasm] + phosphate [cytoplasm]
   Genes: Paraclostridium_bifermentans_Cbm__.RAST.CDS.2893 and unknown genes

105. Nicotinic acid transport by proton symport reversible
   H+ [cytoplasm] + Nicotinate [cytoplasm] <-> H+ [extracellular] + Nicotinate [extracellular]

106. Sodium Proton Antiporter (H:Na Is 1:1)
   H+ [extracellular] + Sodium [cytoplasm] <-> H+ [cytoplasm] + Sodium [extracellular]
   Genes: Paraclostridium_bifermentans_Cbm__.RAST.CDS.243 or Paraclostridium_bifermentans_Cbm__.RAST.CDS.412 or Paraclostridium_bifermentans_Cbm__.RAST.CDS.28 or ((Paraclostridium_bifermentans_Cbm__.RAST.CDS.28 or Paraclostridium_bifermentans_Cbm__.RAST.CDS.412) and (Paraclostridium_bifermentans_Cbm__.RAST.CDS.1591 or Paraclostridium_bifermentans_Cbm__.RAST.CDS.1654 or Paraclostridium_bifermentans_Cbm__.RAST.CDS.778))

107. Transport of Ammonium ion, EC 3.2.1.18
   Ammonium [extracellular] <-> Ammonium [cytoplasm]

108. O2 transport in via diffusion
   O2 [extracellular] -> O2 [cytoplasm]

109. Lead (Pb+2) ABC transporter
   ATP [cytoplasm] + H2O [cytoplasm] + Lead [cytoplasm] -> ADP [cytoplasm] + H+ [cytoplasm] + Lead [extracellular] + phosphate [cytoplasm]
   Genes: Paraclostridium_bifermentans_Cbm__.RAST.CDS.2324 or Paraclostridium_bifermentans_Cbm__.RAST.CDS.3326 or Paraclostridium_bifermentans_Cbm__.RAST.CDS.2462

110. L-phenylalanine reversible transport via proton symport
   H+ [extracellular] + L-phenylalanine [extracellular] <-> H+ [cytoplasm] + L-phenylalanine [cytoplasm]

111. phosphate transport via ABC system, EC 3.6.3.27
   ATP [cytoplasm] + H2O [cytoplasm] + phosphate [extracellular] -> ADP [cytoplasm] + H+ [cytoplasm] + 2 phosphate [cytoplasm]
   Genes: Paraclostridium_bifermentans_Cbm__.RAST.CDS.1760 and Paraclostridium_bifermentans_Cbm__.RAST.CDS.1298 and Paraclostridium_bifermentans_Cbm__.RAST.CDS.1762 and Paraclostridium_bifermentans_Cbm__.RAST.CDS.1761

112. PIt7ir
   3 Sodium [extracellular] + phosphate [extracellular] -> 3 Sodium [cytoplasm] + phosphate [cytoplasm]
   Genes: Paraclostridium_bifermentans_Cbm__.RAST.CDS.1773 or Paraclostridium_bifermentans_Cbm__.RAST.CDS.786 or Paraclostridium_bifermentans_Cbm__.RAST.CDS.1069

113. Pantothenate sodium symporter
   Sodium [extracellular] + (R)-Pantothenate [extracellular] -> Sodium [cytoplasm] + (R)-Pantothenate [cytoplasm]
   Genes: Paraclostridium_bifermentans_Cbm__.RAST.CDS.21

114. Propionate transport via proton symport reversible
   H+ [cytoplasm] + Propionate [cytoplasm] <-> H+ [extracellular] + Propionate [extracellular]

115. Transport of Proline via Pat4
   L-proline [extracellular] <-> L-proline [cytoplasm]
   Genes: Paraclostridium_bifermentans_Cbm__.RAST.CDS.148

116. L-proline transport via ABC system
   ATP [cytoplasm] + H2O [cytoplasm] + L-proline [extracellular] -> ADP [cytoplasm] + H+ [cytoplasm] + phosphate [cytoplasm] + L-proline [cytoplasm]
   Genes: Paraclostridium_bifermentans_Cbm__.RAST.CDS.919 or Paraclostridium_bifermentans_Cbm__.RAST.CDS.918

117. L proline transport in via proton symport
   H+ [extracellular] + L-proline [extracellular] -> H+ [cytoplasm] + L-proline [cytoplasm]

118. Putrescine-ABC transport, EC 3.6.3.31
   ATP [cytoplasm] + H2O [cytoplasm] + Putrescine [extracellular] -> ADP [cytoplasm] + H+ [cytoplasm] + phosphate [cytoplasm] + Putrescine [cytoplasm]
   Genes: unknown gene and (Paraclostridium_bifermentans_Cbm__.RAST.CDS.1509 or Paraclostridium_bifermentans_Cbm__.RAST.CDS.1909) and unknown genes and Paraclostridium_bifermentans_Cbm__.RAST.CDS.1511 and (Paraclostridium_bifermentans_Cbm__.RAST.CDS.50 or Paraclostridium_bifermentans_Cbm__.RAST.CDS.590 or Paraclostridium_bifermentans_Cbm__.RAST.CDS.1512) and Paraclostridium_bifermentans_Cbm__.RAST.CDS.1510

119. Ubiquinone-8 uptake via ABC transporter
   ATP [cytoplasm] + H2O [cytoplasm] + Ubiquinone-8 [extracellular] -> ADP [cytoplasm] + H+ [cytoplasm] + phosphate [cytoplasm] + Ubiquinone-8 [cytoplasm]

120. raffinose transport via ABC system (import)
   ATP [cytoplasm] + H2O [cytoplasm] + Raffinose [extracellular] -> ADP [cytoplasm] + H+ [cytoplasm] + phosphate [cytoplasm] + Raffinose [cytoplasm]

121. riboflavin transport in via proton symport reversible
   H+ [extracellular] + Riboflavin [extracellular] <-> H+ [cytoplasm] + Riboflavin [cytoplasm]
   Genes: Paraclostridium_bifermentans_Cbm__.RAST.CDS.2361 or Paraclostridium_bifermentans_Cbm__.RAST.CDS.2222

122. salicin transport via PEP:Pyr PTS
   Phosphoenolpyruvate [cytoplasm] + Salicin [extracellular] -> Pyruvate [cytoplasm] + Salicin 6-phosphate [cytoplasm]
   Genes: Paraclostridium_bifermentans_Cbm__.RAST.CDS.2691 and unknown genes

123. D sorbitol transport via PEPPyr PTS
   Phosphoenolpyruvate [cytoplasm] + D-glucitol [extracellular] -> Pyruvate [cytoplasm] + D-Sorbitol 6-phosphate [cytoplasm]
   Genes: unknown genes and Paraclostridium_bifermentans_Cbm__.RAST.CDS.2691

124. L-serine reversible transport via proton symport
   H+ [extracellular] + L-serine [extracellular] <-> H+ [cytoplasm] + L-serine [cytoplasm]

125. Siroheme transport via ABC system
   ATP [cytoplasm] + H2O [cytoplasm] + Siroheme [extracellular] -> ADP [cytoplasm] + H+ [cytoplasm] + phosphate [cytoplasm] + Siroheme [cytoplasm]

126. sulfate transport in via proton symport
   H+ [extracellular] + sulfate [extracellular] <-> H+ [cytoplasm] + sulfate [cytoplasm]
   Genes: Paraclostridium_bifermentans_Cbm__.RAST.CDS.3094

127. spermidine transport via ABC system, EC 3.6.3.31
   ATP [cytoplasm] + H2O [cytoplasm] + Spermidine [extracellular] -> ADP [cytoplasm] + H+ [cytoplasm] + phosphate [cytoplasm] + Spermidine [cytoplasm]
   Genes: unknown gene and Paraclostridium_bifermentans_Cbm__.RAST.CDS.1511 and (Paraclostridium_bifermentans_Cbm__.RAST.CDS.1512 or Paraclostridium_bifermentans_Cbm__.RAST.CDS.590 or Paraclostridium_bifermentans_Cbm__.RAST.CDS.50) and Paraclostridium_bifermentans_Cbm__.RAST.CDS.1510 and unknown gene and (Paraclostridium_bifermentans_Cbm__.RAST.CDS.1509 or Paraclostridium_bifermentans_Cbm__.RAST.CDS.1909) and unknown gene

128. succinate transport via proton symport
   H+ [extracellular] + Succinate [extracellular] <-> H+ [cytoplasm] + Succinate [cytoplasm]

129. sucrose transport via PEP:Pyr PTS, EC 2.7.1.69
   Phosphoenolpyruvate [cytoplasm] + Sucrose [extracellular] -> Pyruvate [cytoplasm] + Sucrose 6-phosphate [cytoplasm]
   Genes: unknown genes and Paraclostridium_bifermentans_Cbm__.RAST.CDS.2691 and unknown gene

130. sulfoacetate transport via ABC system
   ATP [cytoplasm] + H2O [cytoplasm] + sulfoacetate [extracellular] -> ADP [cytoplasm] + H+ [cytoplasm] + phosphate [cytoplasm] + sulfoacetate [cytoplasm]
   Genes: Paraclostridium_bifermentans_Cbm__.RAST.CDS.2893 and unknown genes

131. taurine transport via ABC system, EC 3.6.3.36
   ATP [cytoplasm] + H2O [cytoplasm] + Taurine [extracellular] -> ADP [cytoplasm] + H+ [cytoplasm] + phosphate [cytoplasm] + Taurine [cytoplasm]
   Genes: unknown gene and Paraclostridium_bifermentans_Cbm__.RAST.CDS.2893 and unknown gene

132. Thymidine Transport in via Proton Symport Reversible
   H+ [extracellular] + Thymidine [extracellular] <-> H+ [cytoplasm] + Thymidine [cytoplasm]
   Genes: Paraclostridium_bifermentans_Cbm__.RAST.CDS.239 or Paraclostridium_bifermentans_Cbm__.RAST.CDS.222

133. Thiamine Transport in via Proton Antiport
   H+ [cytoplasm] + Thiamin [extracellular] <-> H+ [extracellular] + Thiamin [cytoplasm]

134. L-threonine reversible transport via proton symport
   H+ [extracellular] + L-threonine [extracellular] <-> H+ [cytoplasm] + L-threonine [cytoplasm]

135. trehalose transport via PEP:Pyr PTS, EC 2.7.1.69
   Phosphoenolpyruvate [cytoplasm] + Trehalose [extracellular] -> Pyruvate [cytoplasm] + alpha,alpha-Trehalose 6-phosphate [cytoplasm]
   Genes: unknown genes and Paraclostridium_bifermentans_Cbm__.RAST.CDS.2691

136. L-tryptophan reversible transport via proton symport
   H+ [extracellular] + L-tryptophan [extracellular] <-> H+ [cytoplasm] + L-tryptophan [cytoplasm]
   Genes: Paraclostridium_bifermentans_Cbm__.RAST.CDS.1917

137. L-tyrosine reversible transport via proton symport
   H+ [extracellular] + L-tyrosine [extracellular] <-> H+ [cytoplasm] + L-tyrosine [cytoplasm]

138. uracil transport in via proton symport
   H+ [extracellular] + uracil [extracellular] -> H+ [cytoplasm] + uracil [cytoplasm]
   Genes: Paraclostridium_bifermentans_Cbm__.RAST.CDS.2770

139. Uridine Transport in via Proton Symport Reversible
   H+ [extracellular] + Uridine [extracellular] <-> H+ [cytoplasm] + Uridine [cytoplasm]
   Genes: Paraclostridium_bifermentans_Cbm__.RAST.CDS.222 or Paraclostridium_bifermentans_Cbm__.RAST.CDS.239

140. L-valine reversible transport via proton symport
   H+ [extracellular] + L-valine [extracellular] <-> H+ [cytoplasm] + L-valine [cytoplasm]
   Genes: Paraclostridium_bifermentans_Cbm__.RAST.CDS.1905 or Paraclostridium_bifermentans_Cbm__.RAST.CDS.2873 or Paraclostridium_bifermentans_Cbm__.RAST.CDS.999

141. xanthine transport in via proton symport
   H+ [extracellular] + Xanthine [extracellular] -> H+ [cytoplasm] + Xanthine [cytoplasm]
   Genes: Paraclostridium_bifermentans_Cbm__.RAST.CDS.3444

142. D-xylose transport via ABC system
   ATP [cytoplasm] + H2O [cytoplasm] + aldehydo-D-xylose [extracellular] -> ADP [cytoplasm] + H+ [cytoplasm] + phosphate [cytoplasm] + aldehydo-D-xylose [cytoplasm]

143. Major Facilitator (Mfs) Tcdb:2.A.18.6.3
   L-glutamate [extracellular] + Sodium [extracellular] -> L-glutamate [cytoplasm] + Sodium [cytoplasm]
   Genes: Paraclostridium_bifermentans_Cbm__.RAST.CDS.1023 or Paraclostridium_bifermentans_Cbm__.RAST.CDS.207 or Paraclostridium_bifermentans_Cbm__.RAST.CDS.1384 or Paraclostridium_bifermentans_Cbm__.RAST.CDS.501 or Paraclostridium_bifermentans_Cbm__.RAST.CDS.571 or Paraclostridium_bifermentans_Cbm__.RAST.CDS.3385 or Paraclostridium_bifermentans_Cbm__.RAST.CDS.1383 or Paraclostridium_bifermentans_Cbm__.RAST.CDS.44 or Paraclostridium_bifermentans_Cbm__.RAST.CDS.3443 or Paraclostridium_bifermentans_Cbm__.RAST.CDS.136

144. Major Facilitator(MFS) TCDB:2.A.1.14.6
   Chloride [extracellular] <-> Chloride [cytoplasm]
   Genes: Paraclostridium_bifermentans_Cbm__.RAST.CDS.1080

145. Copper transport via ABC system, EC 3.6.3.4
   ATP [cytoplasm] + Cu2+ [extracellular] + H2O [cytoplasm] -> ADP [cytoplasm] + Cu2+ [cytoplasm] + H+ [cytoplasm] + phosphate [cytoplasm]
   Genes: Paraclostridium_bifermentans_Cbm__.RAST.CDS.2324 or Paraclostridium_bifermentans_Cbm__.RAST.CDS.2462 or Paraclostridium_bifermentans_Cbm__.RAST.CDS.3326

146. Copper export via ATPase, EC 3.6.3, 3.6.3.4
   ATP [cytoplasm] + Cu2+ [cytoplasm] + H2O [cytoplasm] -> ADP [cytoplasm] + Cu2+ [extracellular] + H+ [cytoplasm] + phosphate [cytoplasm]
   Genes: Paraclostridium_bifermentans_Cbm__.RAST.CDS.2324 or Paraclostridium_bifermentans_Cbm__.RAST.CDS.3326 or Paraclostridium_bifermentans_Cbm__.RAST.CDS.2462

147. H+/K+ Gastric/Non-Gastric P-ATPase And ABC ATPase, EC 3.6.3.10, 3.6.3.12
   ATP [cytoplasm] + H2O [cytoplasm] + potassium [extracellular] -> ADP [cytoplasm] + H+ [extracellular] + potassium [cytoplasm] + phosphate [cytoplasm]
   Genes: Paraclostridium_bifermentans_Cbm__.RAST.CDS.3553 or Paraclostridium_bifermentans_Cbm__.RAST.CDS.977 or Paraclostridium_bifermentans_Cbm__.RAST.CDS.978 or Paraclostridium_bifermentans_Cbm__.RAST.CDS.976

148. potassium transport via uniport reversible (facilitated diffusion)
   potassium [extracellular] <-> potassium [cytoplasm]

149. potassium proton antiporter irreversible
   H+ [extracellular] + potassium [cytoplasm] -> H+ [cytoplasm] + potassium [extracellular]
   Genes: Paraclostridium_bifermentans_Cbm__.RAST.CDS.2567 or Paraclostridium_bifermentans_Cbm__.RAST.CDS.2568

150. Zinc transport out via antiport
   H+ [extracellular] + potassium [extracellular] + Zinc [cytoplasm] <-> H+ [cytoplasm] + potassium [cytoplasm] + Zinc [extracellular]

151. magnesium transport via ABC system, EC 3.6.3.2
   ATP [cytoplasm] + H2O [cytoplasm] + magnesium [extracellular] -> ADP [cytoplasm] + H+ [cytoplasm] + magnesium [cytoplasm] + phosphate [cytoplasm]

152. magnesium transport in/out via permease (no H+)
   magnesium [cytoplasm] <-> magnesium [extracellular]
   Genes: Paraclostridium_bifermentans_Cbm__.RAST.CDS.328

153. D-ribose transport out via ABC system
   ATP [cytoplasm] + H2O [cytoplasm] + D-ribose [cytoplasm] -> ADP [cytoplasm] + H+ [cytoplasm] + phosphate [cytoplasm] + D-ribose [extracellular]
   Genes: (Paraclostridium_bifermentans_Cbm__.RAST.CDS.3462 or Paraclostridium_bifermentans_Cbm__.RAST.CDS.447) and Paraclostridium_bifermentans_Cbm__.RAST.CDS.444 and Paraclostridium_bifermentans_Cbm__.RAST.CDS.446 and Paraclostridium_bifermentans_Cbm__.RAST.CDS.445

154. D-ribose transport via ABC system, EC 3.6.3.17
   ATP [cytoplasm] + H2O [cytoplasm] + D-ribose [extracellular] -> ADP [cytoplasm] + H+ [cytoplasm] + phosphate [cytoplasm] + D-ribose [cytoplasm]
   Genes: Paraclostridium_bifermentans_Cbm__.RAST.CDS.445 and Paraclostridium_bifermentans_Cbm__.RAST.CDS.446 and Paraclostridium_bifermentans_Cbm__.RAST.CDS.444 and (Paraclostridium_bifermentans_Cbm__.RAST.CDS.447 or Paraclostridium_bifermentans_Cbm__.RAST.CDS.3462)